EMBL GEMs Pseudomonas hussainii JCM 19513: Exchange and demand reactions
Organism: Pseudomonas hussainii JCM 19513
128 reactions.

Boundary reactions, extracellular space, both ways: D-Glucose; H2O; 1,4-alpha-D-glucan; H+; 2-Phosphoglycolate; 3,4-Dihydroxybenzoate; L-Leucine; L-Alanine; Chloride; Dextrin; Acetoacetate; Acetaldehyde; Acetate; Choline; Cis-Aconitate; Phosphate; Ammonium; Adenine; L-Asparagine; D-Alanine; L-Glutamine; Glycine; L-Arginine; Maltose; Maltotriose; D Arabinose; Fe3+; L-Lysine; Ornithine; Arsenite; Arsenate; Potassium; L-Proline; Cellobiose; Methanol; Alpha Methyl D glucoside; Beta Methylglucoside; Butyrate (n-C4:0); Benzoate; Calcium; 1,5-Diaminopentane; Citrate; Magnesium; Mn2+; Co2+; Zinc; Succinate; Formate; CO2; Core oligosaccharide lipid A; Cu2+; Cu+; O2; L-Glutamate; Decanoate (n-C10:0); Dodecanoate (n-C12:0); D-Lactate; Deoxyribose; Phosphoethanolamine KDO(2)-lipid (A); D-Galacturonate; Hexadecanoate (n-C16:0); Hexadecenoate (n-C16:1); Octadecanoate (n-C18:0); Octadecenoate (n-C18:1); Tetradecanoate (n-C14:0); Ethanolamine; Ethanol; H2; Fe2+; Enterochelin; Fe-enterobactin; D-Fructose; Sn-Glycero-3-phosphoethanolamine; D-Glucuronate; Glycerol 3-phosphate; Glycine betaine; Glycerol; Guanine; Hydrogen sulfide; L-Histidine; 4-Hydroxyphenylacetate; Hypoxanthine; Taurine; Isobutyrate; Isocitrate; L-Isoleucine; L-Lactate; Maltohexaose; Maltopentaose; Maltotetraose; D-Mannose 6-phosphate; L-Methionine; Molybdate; NMN; Nitrite; N Ribosylnicotinamide C11H15N2O5; Nitrate; Undecaprenyl diphosphate galactose-rhamnose-mannose-abequose-acetyl; Octanoate (n-C8:0); Phenylacetic acid; Propionate (n-C3:0); Phenylpropanoate; L-Prolinylglycine; Putrescine; Pyruvate; Sulfate; Urate; L-Valine; Spermidine; Urea; Sulfur; Sucrose; D-tartrate; Thymine; Toluene; Trehalose; Thiosulfate; Tetradecenoate (n-C14:1); Uracil; Xanthosine.

Boundary reactions, cytosol, leaves the system: 2-Octaprenyl-6-hydroxyphenol; P-Cresol; 4-Hydroxy-benzyl alcohol; 5'-deoxyribose; Bis-molybdopterin guanine dinucleotide; Heme O; Lipoate (protein bound); Siroheme.